A KEGG organism pathway
Organism: Streptococcus lactarius (Prokaryotes > Bacteria > Bacilli > Streptococcus)
Derived from the reference map by orthology, which does not show that the pathway is active here.

## Reactions
  Carbamoyl phosphate => Carbamate. ATP + Carbamate <=> ADP + Carbamoyl phosphate (R01395, EC 2.7.2.2). Catalysed by carbamate kinase: arcC (J4854_03715).
  Ammonia => L-Glutamine. ATP + L-Glutamate + Ammonia <=> ADP + Orthophosphate + L-Glutamine (R00253, EC 6.3.1.2). Catalysed by glutamine synthetase: glnA (J4854_09305).
  L-Glutamate <=> Ammonia. L-Glutamate + NADP+ + H2O <=> 2-Oxoglutarate + Ammonia + NADPH + H+ (R00248, EC 1.4.1.4). Catalysed by glutamate dehydrogenase (NADP+): gdhA (J4854_09045).
  CO2 => HCO3-. HCO3- + H+ <=> CO2 + H2O (R10092, EC 4.2.1.1). Catalysed by carbonic anhydrase: J4854_09550.

This pathway is Nitrogen metabolism - Streptococcus lactarius.
KEGG pathway slat00910
Class: Metabolism > Energy metabolism

The biological process of the nitrogen cycle is a complex interplay among different microorganisms catalyzing different reactions, where nitrogen is found in various oxidation states ranging from +5 in nitrate to -3 in ammonia. The core nitrogen cycle involves four reduction pathways and two oxidation pathways. Nitrogen fixation is the process of reducing atmospheric molecular nitrogen to ammonia, a biologically useful reduced form incorporated into amino acids and other vital compounds. The ability of fixing atmospheric nitrogen by the nitrogenase enzyme complex is present in restricted prokaryotes (diazotrophs). The other reduction pathways are assimilatory nitrate reduction and dissimilatory nitrate reduction both for conversion to ammonia, and denitrification. Denitrification is a respiration in which nitrate or nitrite is reduced as a terminal electron acceptor under low oxygen or anoxic conditions, producing gaseous nitrogen compounds (N2, NO and N2O) to the atmosphere. The two oxidation pathways are nitrification and anaerobic ammonium oxidation (anammox). Nitrification is the oxidation of ammonia (NH3) with oxygen into nitrite followed by the oxidation of nitrite into nitrate. The first step is performed by ammonia-oxidizing microorganisms (e.g., Nitrosomonas and Nitrosococcus) and the second step by nitrite-oxidizing microorganisms (e.g., Nitrobacter). Anammox is a biochemical process of oxidizing ammonium (NH4+) into dinitrogen gas (N2) using nitrite as an electron acceptor. It occurs in the anammoxosome, a membrane bound compartment inside the cytoplasm, of anammox bacteria (e.g., Planctomycetes).
